# RNA biosynthesis > RNA polymerase II-dependent transcription > transcription initiation > TFIIh basal transcription factor complex > CAK kinase module > cyclin component

Organism: Eucalyptus grandis
Source: MapMan bin assignment (PLAZA 5.0)

Genes assigned to this bin (2):
- LOC104432304 (cyclin-H1-1)
- Eucgr.B01941

Identifier: 15.3.3.5.2.1
Parent bin: RNA biosynthesis > RNA polymerase II-dependent transcription > transcription initiation > TFIIh basal transcription factor complex > CAK kinase module
